AGORA2 Lactobacillus panis DSM 6035: Propanoate metabolism
Organism: Lactobacillus panis DSM 6035
4 reactions and 5 genes.
Reactions are grouped by the subsystem they have in other AGORA2 strains.

1. S Propane 1 2 diol dehydratase (12PPDSDH), EC 4.2.1.28
   (S)-propane-1,2-diol -> H2O + Propanal  (cytoplasm)
   Genes: FD32_RS03025 or FD32_RS03035 or FD32_RS03030

2. 2-Oxobutanoate formate lyase (OBTFL), EC 2.3.1.54
   2-Oxobutanoate + CoA -> Formate + Propanoyl-CoA  (cytoplasm)

3. Phosphate acetyltransferase (PTA2), EC 2.3.1.8
   phosphate + Propanoyl-CoA -> CoA + Propanoyl phosphate  (cytoplasm)
   Genes: FD32_RS01535

4. Propionate kinase (PPAKr), EC 2.7.2.1
   ADP + Propanoyl phosphate <-> ATP + Propionate  (cytoplasm)
   Genes: FD32_RS06410